Nucleotide interconversion in Streptococcus thermophilus ND03
Subsystem of AGORA2 Streptococcus thermophilus ND03, a genome-scale metabolic model of Streptococcus thermophilus ND03, version 2.01. It holds 67 reactions and 55 genes.

1. 2,3-Cyclic UMP 3-nucleotidohydrolase, EC 3.1.4.16
   2,3-cyclic UMP(1-) + H2O -> 3-UMP(2-) + H+  (cytosol)
   Genes: STND_RS00900 or STND_RS00895 or STND_RS00905 or STND_RS00885 or STND_RS00890 or WP_014607883.1

2. 2,3-Cyclic CMP 3-nucleotidohydrolase, EC 3.1.4.16
   2,3-Cyclic CMP + H2O -> 3-cmp + H+  (cytosol)
   Genes: STND_RS00885 or STND_RS00905 or STND_RS00895 or STND_RS00900 or WP_014607883.1 or STND_RS00890

3. 2,3-Cyclic AMP 3-nucleotidohydrolase, EC 3.1.4.16
   2,3-Cyclic AMP + H2O -> 3-AMP(2-) + H+  (cytosol)
   Genes: STND_RS00900 or STND_RS00885 or STND_RS00905 or STND_RS00895 or STND_RS00890 or WP_014607883.1

4. 2,3-Cyclic GMP 3-nucleotidohydrolase, EC 3.1.4.16
   2,3-Cyclic GMP + H2O -> 3-GMP + H+  (cytosol)
   Genes: WP_014607883.1 or STND_RS00890 or STND_RS00895 or STND_RS00905 or STND_RS00885 or STND_RS00900

5. Adenylate Kinase, EC 2.7.4.3
   AMP + ATP <-> 2 ADP  (cytosol)
   Genes: 767463.3.1969_17.peg

6. adenylate kinase (Inorganic triphosphate), EC 2.7.4.3
   AMP + triphosphate(5-) <-> ADP + Diphosphate  (cytosol)
   Genes: WP_014608789.1 or WP_011681712.1 or STND_RS09150

7. Adentylate Kinase (GTP), EC 2.7.4.10, 2.7.4.4
   AMP + GTP <-> ADP + GDP  (cytosol)
   Genes: 767463.3.1969_17.peg

8. Adenylate Cyclase, EC 4.6.1.1
   ATP -> 3,5-cyclic AMP(1-) + Diphosphate  (cytosol)
   Genes: (H0506_RS06615 or STND_RS06910) or (STND_RS06910 or H0506_RS06615)

9. ADPribose Diphosphatase, EC 3.6.1.13
   ADPribose + H2O -> AMP + 2 H+ + alpha-D-Ribose 5-phosphate  (cytosol)
   Genes: STND_RS02920 or WP_002947978.1

10. Adenylosuccinate Synthase, EC 6.3.4.4
   L-aspartate + GTP + IMP -> N6-(1,2-Dicarboxyethyl)-AMP + GDP + 2 H+ + phosphate  (cytosol)
   Genes: 767463.3.1996.peg

11. 3, 5-Bisphosphate Nucleotidase, EC 3.1.3.7, 3.1.3.97
   H2O + adenosine 3,5-bismonophosphate(4-) -> AMP + phosphate  (cytosol)

12. ATPcytidine 5-Phosphotransferase, EC 2.7.1.213, 2.7.1.48
   ATP + Cytidine -> ADP + CMP + H+  (cytosol)
   Genes: STND_RS06025 or udk

13. cytidine kinase (GTP), EC 2.7.1.213, 2.7.1.48
   Cytidine + GTP -> CMP + GDP + H+  (cytosol)
   Genes: STND_RS06025 or udk

14. Cytidylate Kinase (CMP), EC 2.7.4.14, 2.7.4.25
   ATP + CMP <-> ADP + CDP  (cytosol)
   Genes: WP_014608364.1 or STND_RS05295

15. adenylate kinase (CTP)
   AMP + CTP <-> ADP + CDP  (cytosol)
   Genes: 767463.3.1969_17.peg

16. Nucleoside-Diphosphate Kinase (ATP:CDP), EC 2.7.4.6
   ATP + CDP <-> ADP + CTP  (cytosol)
   Genes: STND_RS04440 or WP_011225895.1

17. ribonucleoside-triphosphate reductase (CTP), EC 1.17.4.2
   CTP + Reduced thioredoxin -> dCTP + H2O + Oxidized thioredoxin  (cytosol)
   Genes: STND_RS09370

18. adenylate kinase (dCTP)
   AMP + dCTP <-> ADP + dCDP  (cytosol)
   Genes: 767463.3.1969_17.peg

19. Cytidylate Kinase (dCMP), EC 2.7.4.13, 2.7.4.14, 2.7.4.25
   ATP + dCMP <-> ADP + dCDP  (cytosol)
   Genes: WP_014608364.1 or STND_RS05295

20. Nucleoside-Diphosphate Kinase (ATP:dCDP), EC 2.7.4.6
   ATP + dCDP <-> ADP + dCTP  (cytosol)
   Genes: STND_RS04440 or WP_011225895.1

21. Ribonucleoside-Diphosphate Reductase (CDP), EC 1.17.4.1
   CDP + Reduced thioredoxin -> dCDP + H2O + Oxidized thioredoxin  (cytosol)
   Genes: STND_RS00910 and STND_RS06080 and STND_RS06085

22. Deoxyguanylate Kinase (dGMP:ATP), EC 2.7.4.12, 2.7.4.13, 2.7.4.8
   ATP + dGMP <-> ADP + dGDP  (cytosol)
   Genes: (STND_RS06775 or WP_014608537.1) or (WP_014608537.1 or STND_RS06775)

23. adenylate kinase (dGTP)
   AMP + dGTP <-> ADP + dGDP  (cytosol)
   Genes: 767463.3.1969_17.peg

24. Nucleoside-Diphosphate Kinase (ATP:dGDP), EC 2.7.4.6
   ATP + dGDP <-> ADP + dGTP  (cytosol)
   Genes: STND_RS04440 or WP_011225895.1

25. Deoxyuridine Kinase (ATP:Deoxyuridine), EC 2.7.1.145, 2.7.1.21
   ATP + Deoxyuridine -> ADP + dUMP + H+  (cytosol)
   Genes: WP_011227082.1 or STND_RS03795

26. Thymidylate Synthase, EC 2.1.1.45
   dUMP + 5,10-Methylenetetrahydrofolate -> 7,8-Dihydrofolate + dTMP  (cytosol)
   Genes: 767463.3.618_20.peg

27. DTMP Kinase, EC 2.7.4.12, 2.7.4.13, 2.7.4.9
   ATP + dTMP -> ADP + dTDP  (cytosol)
   Genes: WP_014608059.1 or STND_RS02565

28. adenylate kinase (dTTP)
   AMP + dTTP <-> ADP + dTDP  (cytosol)
   Genes: 767463.3.1969_17.peg

29. Nucleoside-Diphosphate Kinase (ATP:dTDP), EC 2.7.4.6
   ATP + dTDP <-> ADP + dTTP  (cytosol)
   Genes: STND_RS04440 or WP_011225895.1

30. ATP:dUMP Phosphotransferase, EC 3.2.1.18
   ATP + dUMP <-> ADP + dUDP  (cytosol)
   Genes: STND_RS06775 or WP_014608537.1

31. adenylate kinase (dUTP)
   AMP + dUTP <-> ADP + dUDP  (cytosol)
   Genes: 767463.3.1969_17.peg

32. Nucleoside-Diphosphate Kinase (ATP:dUDP), EC 2.7.4.6
   ATP + dUDP <-> ADP + dUTP  (cytosol)
   Genes: STND_RS04440 or WP_011225895.1

33. Deoxyuridine Phosphorylase, EC 2.4.2.1, 2.4.2.2, 2.4.2.3, 2.4.2.4
   Deoxyuridine + phosphate <-> 2-Deoxy-D-ribose 1-phosphate + uracil  (cytosol)
   Genes: (STND_RS05225 or STND_RS05205) or (STND_RS04055 or STND_RS04060 or WP_041827334.1) or (WP_014608356.1 or WP_011681178.1)

34. IMP Dehydrogenase, EC 1.1.1.205
   H2O + IMP + NAD+ -> H+ + NADH + Xanthosine 5-phosphate  (cytosol)
   Genes: 767463.3.913_19.peg

35. GMP Synthase, EC 6.3.5.2
   ATP + L-glutamine + H2O + Xanthosine 5-phosphate -> AMP + L-glutamate + GMP + 2 H+ + Diphosphate  (cytosol)
   Genes: 767463.3.2069_17.peg

36. Guanylate Kinase (GMP:ATP), EC 2.7.4.8
   ATP + GMP <-> ADP + GDP  (cytosol)
   Genes: (STND_RS06775 or WP_014608537.1) or (WP_014608537.1 or STND_RS06775)

37. guanylate kinase (GMPdATP), EC 2.7.4.8
   dATP + GMP <-> dADP + GDP  (cytosol)
   Genes: WP_014608537.1 or STND_RS06775

38. adenylate kinase (dATP)
   AMP + dATP <-> ADP + dADP  (cytosol)
   Genes: 767463.3.1969_17.peg

39. Nucleoside-Diphosphate Kinase (ATP:dADP), EC 2.7.4.6
   ATP + dADP <-> ADP + dATP  (cytosol)
   Genes: STND_RS04440 or WP_011225895.1

40. ATP:AMP Phosphotransferase Ec:2.7.4.11
   ATP + dAMP(2-) <-> ADP + dADP  (cytosol)
   Genes: STND_RS09150 or WP_014608789.1 or WP_011681712.1

41. 5-Nucleotidase (GMP), EC 3.1.3.5
   GMP + H2O -> Guanosine + phosphate  (cytosol)
   Genes: STND_RS04720 or WP_014607881.1 or WP_024009891.1 or STND_RS04715

42. Guanosine Aminohydrolase, EC 3.5.4.15
   Guanosine + H2O + H+ <-> Ammonium + xanthosine  (cytosol)
   Genes: STND_RS05825 or WP_011681264.1

43. Purine-Nucleoside Phosphorylase (Xanthosine), EC 2.4.2.-, 2.4.2.1
   phosphate + xanthosine <-> alpha-D-Ribose 1-phosphate + Xanthine  (cytosol)
   Genes: (STND_RS05225 or STND_RS05205) or (WP_014608356.1 or WP_011681178.1)

44. Purine-Nucleoside Phosphorylase (Adenosine), EC 2.4.2.1
   Adenosine + phosphate <-> Adenine + alpha-D-Ribose 1-phosphate  (cytosol)
   Genes: (STND_RS05205 or STND_RS05225) or (WP_014608356.1 or WP_011681178.1)

45. 5-Nucleotidase (XMP), EC 3.1.3.5
   H2O + Xanthosine 5-phosphate -> phosphate + xanthosine  (cytosol)
   Genes: STND_RS04715 or WP_024009891.1 or WP_014607881.1 or STND_RS04720

46. Nucleoside-Diphosphate Kinase (ATP:GDP), EC 2.7.4.6
   ATP + GDP <-> ADP + GTP  (cytosol)
   Genes: STND_RS04440 or WP_011225895.1

47. Nucleoside-Diphosphate Kinase (ATP:DIDP), EC 2.7.4.6
   ATP + dIDP <-> ADP + dITP(4-)  (cytosol)
   Genes: WP_011225895.1

48. Nucleoside-Diphosphate Kinase (ATP:UDP), EC 2.7.4.6
   ATP + UDP <-> ADP + UTP  (cytosol)
   Genes: 767463.3.931_16.peg

49. CTP Synthase (NH3), EC 6.3.4.2
   ATP + Ammonium + UTP -> ADP + CTP + 2 H+ + phosphate  (cytosol)
   Genes: STND_RS00860 or (H0506_RS08295 or STND_RS08615)

50. UTPcytidine 5-phosphotransferase, EC 2.7.1.48
   Cytidine + UTP -> CMP + H+ + UDP  (cytosol)
   Genes: STND_RS06025 or udk

51. ribonucleoside-triphosphate reductase (UTP), EC 1.17.4.2
   Reduced thioredoxin + UTP -> dUTP + H2O + Oxidized thioredoxin  (cytosol)
   Genes: STND_RS09370

52. Uridine triphosphate:AMP phosphotransferase, EC 2.7.4.10
   AMP + UTP <-> ADP + UDP  (cytosol)
   Genes: 767463.3.1969_17.peg

53. ATP:nucleoside-phosphate phosphotransferase
   ATP + Nucleoside phosphate <-> ADP + Nucleoside diphosphate  (cytosol)
   Genes: STND_RS06775 or WP_014608537.1

54. 5-Nucleotidase (dAMP), EC 3.1.3.5, 3.1.3.89
   dAMP(2-) + H2O -> 2-deoxyadenosine + phosphate  (cytosol)
   Genes: WP_024009891.1 or STND_RS04715 or WP_014607881.1 or STND_RS04720

55. Deoxyadenosine Deaminase, EC 3.5.4.4
   2-deoxyadenosine + H2O + H+ -> Deoxyinosine + Ammonium  (cytosol)
   Genes: add or STND_RS03790

56. 5-Nucleotidase (AMP), EC 3.1.3.5
   AMP + H2O -> Adenosine + phosphate  (cytosol)
   Genes: WP_014607881.1 or STND_RS04720 or WP_024009891.1 or STND_RS04715

57. Adenosine Kinase, EC 2.7.1.20, 2.7.1.74
   Adenosine + ATP -> ADP + AMP + H+  (cytosol)
   Genes: WP_041827324.1 or STND_RS03240

58. 5-Nucleotidase (dGMP), EC 3.1.3.5, 3.1.3.89
   dGMP + H2O -> Deoxyguanosine + phosphate  (cytosol)
   Genes: WP_024009891.1 or STND_RS04715 or WP_014607881.1 or STND_RS04720

59. Ribonucleoside-Diphosphate Reductase (ADP), EC 1.17.4.1
   ADP + Reduced thioredoxin -> dADP + H2O + Oxidized thioredoxin  (cytosol)
   Genes: STND_RS00910 and STND_RS06080 and STND_RS06085

60. Ribonucleoside-Diphosphate Reductase (GDP), EC 1.17.4.1
   GDP + Reduced thioredoxin -> dGDP + H2O + Oxidized thioredoxin  (cytosol)
   Genes: STND_RS06080 and STND_RS00910 and STND_RS06085

61. Ribonucleoside-Diphosphate Reductase (UDP), EC 1.17.4.1
   Reduced thioredoxin + UDP -> dUDP + H2O + Oxidized thioredoxin  (cytosol)
   Genes: STND_RS06080 and STND_RS00910 and STND_RS06085

62. ribonucleoside-triphosphate reductase (ATP), EC 1.17.4.2
   ATP + Reduced thioredoxin -> dATP + H2O + Oxidized thioredoxin  (cytosol)
   Genes: STND_RS09370

63. ribonucleoside-triphosphate reductase (GTP), EC 1.17.4.2
   GTP + Reduced thioredoxin -> dGTP + H2O + Oxidized thioredoxin  (cytosol)
   Genes: STND_RS09370

64. Thymidine Kinase (ATP:Thymidine), EC 2.7.1.145, 2.7.1.21
   ATP + Thymidine -> ADP + dTMP + H+  (cytosol)
   Genes: WP_011227082.1 or STND_RS03795

65. UMP Kinase, EC 2.7.4.14, 2.7.4.22, 2.7.4.4
   ATP + UMP <-> ADP + UDP  (cytosol)
   Genes: (WP_014608789.1 or WP_011681712.1 or STND_RS09150) or (STND_RS06775 or WP_014608537.1)

66. ITPcytidine 5-phosphotransferase, EC 2.7.4.14
   Cytidine + ITP(3-) -> CMP + H+ + IDP(3-)  (cytosol)
   Genes: WP_014608364.1 or STND_RS05295

67. Nucleoside-Diphosphate Kinase (ATP:IDP), EC 2.7.4.6
   ATP + IDP(3-) <-> ADP + ITP(3-)  (cytosol)
   Genes: STND_RS04440 or WP_011225895.1